Flavonoid, isoflavonoid, and polyphenol metabolism in Salmonella enterica subsp enterica serovar Agona str 01 O 05
Subsystem of AGORA2 Salmonella enterica subsp enterica serovar Agona str 01 O 05, a genome-scale metabolic model of Salmonella enterica subsp enterica serovar Agona str 01 O 05, version 2.01. It holds 22 reactions and 21 genes.

- S-Adenosyl-L-methionine + zymosterol <-> S-Adenosyl-L-homocysteine + Fecosterol + H+ in the cytosol. S-Adenosyl-L-methionine:zymosterol C-methyltransferase, encoded by SA01_RS07925 or WP_000816247.1.
- S-Adenosyl-L-methionine + Bergaptol <-> S-Adenosyl-L-homocysteine + Bergapten + H+ in the cytosol. S-Adenosyl-L-methionine:bergaptol O-methyltransferase, encoded by WP_006493488.1.
- S-Adenosyl-L-methionine + Cycloartenol <-> 24-Methylenecycloartanol + S-Adenosyl-L-homocysteine + H+ in the cytosol. S-Adenosyl-L-methionine: Cycloartenol Methyltransferase, encoded by WP_000816247.1 or SA01_RS07925.
- Protein N6,N6-dimethyl-L-lysine + S-Adenosyl-L-methionine <-> Protein N6,N6,N6-trimethyl-L-lysine + S-Adenosyl-L-homocysteine in the cytosol. S-Adenosyl-L-methionine:cytochrome-c-L-lysine N6-methyltransferase, encoded by SA01_RS13235.
- S-Adenosyl-L-methionine + Calmodulin L-lysine <-> S-Adenosyl-L-homocysteine + Calmodulin N6-methyl-L-lysine + H+ in the cytosol. S-Adenosyl-L-methionine:calmodulin-L-lysine N6-methyltransferase, encoded by SA01_RS13235.
- 16-Methoxy-2,3-dihydro-3-hydroxytabersonine + S-Adenosyl-L-methionine <-> S-Adenosyl-L-homocysteine + Deacetoxyvindoline + H+ in the cytosol. S-adenosyl-L-methionine:16-methoxy-2,3-dihydro-3-hydroxytabersonine N-methyltransferase, encoded by SA01_RS25195 or WP_000805486.1.
- S-Adenosyl-L-methionine + Apigenin <-> Acacetin + S-Adenosyl-L-homocysteine + H+ in the cytosol. S-Adenosyl-L-methionine:5,7,4-trihydroxyflavone 4-O-methyltransferase, encoded by WP_000098879.1 or SA01_RS09435.
- Caffeoyl-CoA + Pelargonidin 3,5-di-beta-D-glucoside <-> CoA + H+ + Pelargonidin 3-glucoside 5-caffeoylglucoside in the cytosol. hydroxycinnamoyl-CoA:anthocyanidin 3,5-diglucoside 5-O-glucoside-6-O-hydroxycinnamoyltransferase, encoded by SA01_RS24730.
- Caffeoyl-CoA + Delphinidin 3,5-diglucoside <-> CoA + Delphinidin 3-glucoside 5-caffoyl-glucoside + H+ in the cytosol. hydroxycinnamoyl-CoA:anthocyanidin 3,5-diglucoside 5-O-glucoside-6-O-hydroxycinnamoyltransferase, encoded by SA01_RS24730.
- 4-coumaroyl-CoA(4-) + Pelargonidin 3,5-di-beta-D-glucoside <-> Pelargonidin 3-O-beta-D-glucoside 5-O-(6-coumaroyl-beta-D-glucoside) + CoA in the cytosol. hydroxycinnamoyl-CoA:anthocyanidin 3,5-diglucoside 5-O-glucoside-6-O-hydroxycinnamoyltransferase, encoded by SA01_RS24730.
- 4-coumaroyl-CoA(4-) + Delphinidin 3,5-diglucoside <-> Delphinidin 3-O-beta-D-glucoside 5-O-(6-coumaroyl-beta-D-glucoside) + CoA in the cytosol. hydroxycinnamoyl-CoA:anthocyanidin 3,5-diglucoside 5-O-glucoside-6-O-hydroxycinnamoyltransferase, encoded by SA01_RS24730.
- Caffeoyl-CoA + Cyanin <-> Cyanidin 3-glucoside 5-caffeoylglucoside + CoA + H+ in the cytosol. hydroxycinnamoyl-CoA:anthocyanidin 3,5-diglucoside 5-O-glucoside-6-O-hydroxycinnamoyltransferase, encoded by SA01_RS24730.
- 4-coumaroyl-CoA(4-) + Cyanin <-> Cyanidin 3-O-beta-D-glucoside 5-O-(6-coumaroyl-beta-D-glucoside) + CoA in the cytosol. hydroxycinnamoyl-CoA:anthocyanidin 3,5-diglucoside 5-O-glucoside-6-O-hydroxycinnamoyltransferase, encoded by SA01_RS24730.
- Kievitone hydrate <-> H2O + Kievitone in the cytosol. Kievitone-hydrate hydro-lyase, encoded by SA01_RS17265.
- 4-Methylumbelliferyl acetate + H2O <-> Acetate + H+ + Hymecromone in the cytosol. 4-Methylumbelliferyl-acetate acylhydrolase, encoded by SA01_RS16270 or WP_000801780.1.
- anthranilate + Malonyl-CoA <-> CoA + N-Malonylanthranilate in the cytosol. Malonyl-CoA:anthranilate N-malonyltransferase, encoded by SA01_RS26845 or WP_001186676.1.
- NAD+ + (R)-Mandelate <-> Benzoylformate + H+ + NADH in the cytosol. (R)-mandelate:NAD+ 2-oxidoreductase, encoded by WP_001289141.1 or WP_000799940.1 or SA01_RS10330.
- O2 + Quercetin <-> 2-Protocatechoylphloroglucinolcarboxylate + carbon monoxide in the cytosol. quercetin:oxygen 2,3-oxidoreductase (decyclizing), encoded by WP_000639780.1 or WP_000809966.1.
- H2O + NAD+ + (R)-(+)-Citronellal <-> Citronellate + 2 H+ + NADH in the cytosol. (R)-(+)-Citronellal:NAD+ Oxidoreductase, encoded by SA01_RS10330 or WP_001289141.1 or WP_000799940.1.
- H2O + NAD+ + (S)-3,7-Dimethyloct-6-enal <-> Citronellate + 2 H+ + NADH in the cytosol. (S)-(-)-Citronellal:NAD+ Oxidoreductase, encoded by WP_001289141.1 or WP_000799940.1 or SA01_RS10330.
- Violaxanthin <-> Neoxanthin in the cytosol. violaxanthin-neoxanthin isomerase (epoxide-opening), encoded by SA01_RS23320 or SA01_RS26585.
- 9-cis-Neoxanthin <-> 9-cis-Violaxanthin in the cytosol. violaxanthin-neoxanthin isomerase (epoxide-opening), encoded by SA01_RS23320 or SA01_RS26585.

Genes: SA01_RS07925, WP_000816247.1, WP_006493488.1, SA01_RS13235, SA01_RS24730, SA01_RS17265, SA01_RS16270, WP_000801780.1, SA01_RS26845, WP_001186676.1, SA01_RS25195, WP_000805486.1, WP_001289141.1, WP_000799940.1, SA01_RS10330, WP_000639780.1, WP_000809966.1, WP_000098879.1, SA01_RS09435, SA01_RS23320, SA01_RS26585